Osteoblast signaling
Organism: Rattus norvegicus. WikiPathways WP322.
This pathway was inferred from Homo sapiens pathway WP322.gpml (WP322_r142323) with a 100.0% conversion rate.
Classified as: signaling pathway pertinent to development; signaling pathway; osteoblast

Osteoblasts are specialized, terminally differentiated cell of mesenchymal origin. They create dense, crosslinked collagen and also specialized proteins, including osteocalcin and osteopontin. This pathway illustrates various signaling pathways in osteoblasts relevant to collagen and protein production.

Proteins on this pathway have targeted assays available via the CPTAC Assay Portal

Steps of the pathway (the order is not curated; it follows the arrows of the diagram):
1. PDGF-BB complex (2xPdgfb complex) leads to (Pdgfrb, Pdgfra)
2. Vitamin D leads to Tnfsf11
3. Vitamin D leads to Tnfrsf11b
4. Tnfsf11 leads to Tnfsf11
5. Tnfrsf11b leads to Tnfrsf11b
6. Pth leads to Pth1r
7. Pth1r leads to Tnfsf11
8. Pdgfrb leads to Tnfrsf11b
9. Pdgfrb inhibits Bglap
10. Vitamin D leads to Bglap
11. Vitamin D inhibits Ibsp
12. Vitamin D leads to Fgf23
13. Ibsp leads to Ibsp
14. Fgf23 leads to Fgf23
15. Na⁺ -- Na⁺
16. Phosphate inhibits Col1a1 (catalysed by Slc17a2)
17. Pth1r inhibits Col1a1
18. PDGF-BB complex (2xPdgfb complex) leads to (Pdgfra, Pdgfb)
19. (Pdgfra, Pdgfb) inhibits Col1a1

Also drawn, without a connecting line: (Itgav, Itgb3)

Gene products (14): Pth, Tnfrsf11b, Tnfsf11, Pdgfb, Ibsp, Pdgfrb, Itgav, Pth1r, Fgf23, Col1a1, Itgb3, Pdgfra, Slc17a2, Bglap

Small molecules: Vitamin D (HMDB0000876), Na⁺ (CHEBI:29101), Phosphate (PubChem-compound 1061)

Diagram labels: PDGF_Ra/b complex; Osteoblast; Nucleus; avb3 integrin complex
References:
- van de Peppel J et al. (2014) Vitamin D and gene networks in human osteoblasts. Front Physiol. PMID 24782782